Organism: Corynebacterium pseudotuberculosis C231. Proteins placed by automatic annotation (unreviewed entries).

Sub-pathway: L-valine from pyruvate
Step 1 of 4: acetolactate synthase (EC 2.2.1.6). Genes: ilvN (CPC231_04475, D9Q9Z4)
  2 pyruvate + H(+) = (2S)-2-acetolactate + CO2 [RHEA:25249]
Step 2 of 4: ketol-acid reductoisomerase (NADP(+)) (EC 1.1.1.86); ketol-acid reductoisomerase [NAD(P)(+)] (EC 1.1.1.383). Genes: ilvC (CPC231_04480, D9Q9Z5)
  (2R)-2,3-dihydroxy-3-methylbutanoate + NADP(+) = (2S)-2-acetolactate + NADPH + H(+) [RHEA:22068]
  (2R,3R)-2,3-dihydroxy-3-methylpentanoate + NADP(+) = (S)-2-ethyl-2-hydroxy-3-oxobutanoate + NADPH + H(+) [RHEA:13493]
Step 4 of 4: branched-chain-amino-acid transaminase (EC 2.6.1.42). Genes: CPC231_07225 (D9QBH6)
  L-leucine + 2-oxoglutarate = 4-methyl-2-oxopentanoate + L-glutamate [RHEA:18321]
  L-valine + 2-oxoglutarate = 3-methyl-2-oxobutanoate + L-glutamate [RHEA:24813]
  L-isoleucine + 2-oxoglutarate = (S)-3-methyl-2-oxopentanoate + L-glutamate [RHEA:24801]

Pathway: L-valine biosynthesis (amino-acid biosynthesis) in Corynebacterium pseudotuberculosis C231.
